Protoporphyrin-IX biosynthesis in Nonomuraea longispora

Class: Porphyrin-containing compound metabolism. Proteins placed by automatic annotation (unreviewed entries).

Sub-pathway: 5-aminolevulinate from L-glutamyl-tRNA(Glu)
Step 1 of 2: glutamyl-tRNA reductase (EC 1.2.1.70). Genes: hemA (E1267_02795, A0A4R4NNT9)
  (S)-4-amino-5-oxopentanoate + tRNA(Glu) + NADP(+) = L-glutamyl-tRNA(Glu) + NADPH + H(+) [RHEA:12344]
Step 2 of 2: glutamate-1-semialdehyde 2,1-aminomutase (EC 5.4.3.8). Genes: hemL (E1267_02770, A0A4R4NPV7)
  (S)-4-amino-5-oxopentanoate = 5-aminolevulinate [RHEA:14265]

Sub-pathway: coproporphyrinogen-III from 5-aminolevulinate
Step 1 of 4: porphobilinogen synthase (EC 4.2.1.24). Genes: hemB (E1267_02780, A0A4V2XLL3)
  2 5-aminolevulinate = porphobilinogen + 2 H2O + H(+) [RHEA:24064]
Step 4 of 4: uroporphyrinogen decarboxylase (EC 4.1.1.37). Genes: hemE (E1267_01080, A0A4R4NP47)
  uroporphyrinogen III + 4 H(+) = coproporphyrinogen III + 4 CO2 [RHEA:19865]
